One subsystem of Gut microbiome atlas model msp_0358, a genome-scale metabolic model of unclassified Anaerobutyricum (metagenomic species pangenome msp_0358): 14 reactions.
The model file names no subsystems; reactions are grouped by the subsystem or pathway that their identifiers have in BiGG, VMH, KEGG or MetaCyc, so a group may be only a fragment of its pathway.

- NADH + H+ + Dihydrofolate -> NAD + Tetrahydrofolate in the cytosol. 5,6,7,8-Tetrahydrofolate:NAD+ oxidoreductase (EC 1.5.1.3), no gene assigned.
- ATP + Formate + Tetrahydrofolate -> ADP + Phosphate + 10-Formyltetrahydrofolate in the cytosol. Formate:tetrahydrofolate ligase (ADP-forming) (EC 3.5.4.9, 6.3.4.3), no gene assigned.
- H2O + 5-10-Methenyltetrahydrofolate <-> H+ + 10-Formyltetrahydrofolate in the cytosol. 5,10-Methenyltetrahydrofolate 5-hydrolase(decyclizing) (EC 3.5.4.9, 6.3.4.3), no gene assigned.
- 10-Formyltetrahydrofolate + L-Methionyl-tRNA -> H+ + Tetrahydrofolate + N-Formylmethionyl-tRNA in the cytosol. 10-Formyltetrahydrofolate:L-methionyl-tRNA N-formyltransferase (EC 2.1.2.9), no gene assigned.
- 2 NADP + Tetrahydrofolate -> 2 NADPH + 2 H+ + Folate in the cytosol. dihydrofolate reductase (EC 1.5.1.3), no gene assigned.
- 2 NAD + Tetrahydrofolate <-> 2 NADH + 2 H+ + Folate in the cytosol. 5,6,7,8-Tetrahydrofolate:NAD+ oxidoreductase (EC 1.5.1.3), no gene assigned.
- NADPH + H+ + Dihydrofolate -> NADP + Tetrahydrofolate in the cytosol. 5,6,7,8-Tetrahydrofolate:NADP+ oxidoreductase (EC 1.5.1.3), no gene assigned.
- NADP + 5-10-Methylenetetrahydrofolate <-> NADPH + 5-10-Methenyltetrahydrofolate in the cytosol. 5,10-methylenetetrahydrofolate:NADP+ oxidoreductase (EC 1.5.1.5), no gene assigned.
- H2O + 5-10-Methenyltetrahydrofolate + GAR -> 2 H+ + Tetrahydrofolate + N-Formyl-GAR in the cytosol. rxn03005 (EC 2.1.2.2), no gene assigned.
- NADPH + H+ + 5-10-Methylenetetrahydrofolate -> NADP + 5-Methyltetrahydrofolate in the cytosol. 5-methyltetrahydrofolate:NADP+ oxidoreductase (EC 1.5.1.20, 1.7.99.5), no gene assigned.
- NAD + Dihydrofolate -> NADH + H+ + Folate in the cytosol. Dihydrofolate:NAD+ oxidoreductase (EC 1.5.1.3), no gene assigned.
- NADP + Dihydrofolate -> NADPH + H+ + Folate in the cytosol. Dihydrofolate:NADP+ oxidoreductase (EC 1.5.1.3), no gene assigned.
- ATP + 5-Formyltetrahydrofolate -> ADP + Phosphate + 5-10-Methenyltetrahydrofolate in the cytosol. 5-Formyltetrahydrofolate cyclo-ligase (ADP-forming) (EC 6.3.3.2), no gene assigned.
- NADH + H+ + 5-10-Methylenetetrahydrofolate -> NAD + 5-Methyltetrahydrofolate in the cytosol. 5-methyltetrahydrofolate:NAD+ oxidoreductase (EC 1.5.1.20), no gene assigned.

Subsystem: One carbon pool by folate